[NiFe] hydrogenase maturation in Actinoplanes regularis

Class: Protein modification. Proteins placed by automatic annotation (unreviewed entries).

Member. Genes: SAMN06264365_117132 (A0A239F7H7)
  C-terminal L-cysteinyl-[HypE protein] + carbamoyl phosphate + ATP + H2O = C-terminal S-carboxamide-L-cysteinyl-[HypE protein] + AMP + phosphate + diphosphate + H(+) [RHEA:55636]
